One subsystem of EMBL GEMs Buchnera aphidicola Cinara confinis BCiconfinis, a genome-scale metabolic model of Buchnera aphidicola Cinara confinis BCiconfinis: 28 reactions and 6 genes.
The model file names no subsystems; reactions are grouped by the subsystem or pathway that their identifiers have in BiGG, VMH, KEGG or MetaCyc, so a group may be only a fragment of its pathway.

- AMP + ATP <=> 2 ADP in the cytosol. Adenylate kinase (EC 2.7.4.3), encoded by WP_082252733.1.
- AMP + GTP <=> ADP + GDP in the cytosol. Adentylate kinase (GTP) (EC 2.7.4.4), encoded by WP_082252733.1.
- AMP + ITP <=> ADP + IDP in the cytosol. Adentylate kinase (ITP), encoded by WP_082252733.1.
- Adenosine + ATP => ADP + AMP + H+ in the cytosol. Adenosine kinase (EC 2.7.1.74), encoded by WP_082252733.1.
- Adenine + 5-Phospho-alpha-D-ribose 1-diphosphate => AMP + Diphosphate in the cytosol. Adenine phosphoribosyltransferase (EC 2.4.2.8), no gene assigned.
- 2 ATP + H+ => P1,P4-Bis(5'-adenosyl) tetraphosphate + Diphosphate in the cytosol. Ap4A synthetase (EC 2.7.7), encoded by WP_075432058.1.
- P1,P4-Bis(5'-adenosyl) tetraphosphate + H2O => 2 ADP + 2 H+ in the cytosol. Ap4A hydrolase (EC 3.6.1.41), encoded by WP_075431755.1.
- Cytosine + H+ + H2O => Ammonium + Uracil in the cytosol. Cytosine deaminase (EC 3.5.4.1), encoded by WP_082252740.1.
- 5-Phospho-alpha-D-ribose 1-diphosphate + Uracil => Diphosphate + UMP in the cytosol. Uracil phosphoribosyltransferase (EC 2.4.2.9), no gene assigned.
- ATP + UMP <=> ADP + UDP in the cytosol. UMP kinase (EC 2.7.4.4), no gene assigned.
- ATP + DAMP <=> ADP + DADP in the cytosol. Deoxyadenylate kinase (EC 2.7.4.3), encoded by WP_075431665.1 or WP_082252733.1.
- ATP + DADP <=> ADP + DATP in the cytosol. Nucleoside-diphosphate kinase (ATP:dADP) (EC 2.7.4.6), encoded by WP_082252733.1.
- Guanine + 5-Phospho-alpha-D-ribose 1-diphosphate => GMP + Diphosphate in the cytosol. Guanine phosphoribosyltransferase (EC 2.4.2.8), no gene assigned.
- ATP + GMP <=> ADP + GDP in the cytosol. Guanylate kinase (GMP:ATP) (EC 2.7.4.8), no gene assigned.
- ATP + GDP <=> ADP + GTP in the cytosol. Nucleoside-diphosphate kinase (ATP:GDP) (EC 2.7.4.6), encoded by WP_082252733.1.
- ATP + UDP <=> ADP + UTP in the cytosol. Nucleoside-diphosphate kinase (ATP:UDP) (EC 2.7.4.6), encoded by WP_082252733.1.
- UTP + Flavodoxin (reduced) - obsolete => DUTP + H2O + Flavodoxin (oxidized) - obsolete in the cytosol. Ribonucleoside-triphosphate reductase (UTP) (flavodoxin), no gene assigned.
- ATP + DUDP <=> ADP + DUTP in the cytosol. Nucleoside-diphosphate kinase (ATP:dUDP) (EC 2.7.4.6), encoded by WP_082252733.1.
- ATP + CDP <=> ADP + CTP in the cytosol. Nucleoside-diphosphate kinase (ATP:CDP) (EC 2.7.4.6), encoded by WP_082252733.1.
- ADP + Reduced thioredoxin => DADP + H2O + Oxidized thioredoxin in the cytosol. Ribonucleoside-diphosphate reductase (ADP) (EC 1.17.4.1), encoded by WP_075432444.1.
- GDP + Reduced thioredoxin => DGDP + H2O + Oxidized thioredoxin in the cytosol. Ribonucleoside-diphosphate reductase (GDP) (EC 1.17.4.1), encoded by WP_075432444.1.
- ATP + DGDP <=> ADP + DGTP in the cytosol. Nucleoside-diphosphate kinase (ATP:dGDP) (EC 2.7.4.6), encoded by WP_082252733.1.
- CDP + Reduced thioredoxin => DCDP + H2O + Oxidized thioredoxin in the cytosol. Ribonucleoside-diphosphate reductase (CDP) (EC 1.17.4.1), encoded by WP_075432444.1.
- ATP + DCDP <=> ADP + DCTP in the cytosol. Nucleoside-diphosphate kinase (ATP:dCDP) (EC 2.7.4.6), encoded by WP_082252733.1.
- DUMP + 5,10-Methylenetetrahydrofolate => 7,8-Dihydrofolate + DTMP in the cytosol. Thymidylate synthase (EC 2.1.1.45), no gene assigned.
- ATP + DTMP <=> ADP + DTDP in the cytosol. DTMP kinase (EC 2.7.4.9), no gene assigned.
- ATP + DTDP <=> ADP + DTTP in the cytosol. Nucleoside-diphosphate kinase (ATP:dTDP) (EC 2.7.4.6), encoded by WP_082252733.1.
- ATP + DUMP <=> ADP + DUDP in the cytosol. Uridylate kinase (dUMP) (EC 2.7.4.9), no gene assigned.

Subsystem: Nucleotide Salvage Pathway